Gut microbiome atlas model msp_0472: Nitrogen metabolism
Organism: unclassified Clostridiales Family XIII. Incertae Sedis (metagenomic species pangenome msp_0472)
4 reactions.
The model file names no subsystems; reactions are grouped by the subsystem or pathway that their identifiers have in BiGG, VMH, KEGG or MetaCyc, so a group may be only a fragment of its pathway.

reaction | equation | compartment | EC | gene rule | PMID
Ammonia:(acceptor) oxidoreductase | NADH + 2 H+ + Hydroxylamine → H2O + NAD + NH3 | cytosol | 1.7.1.10, 1.7.99.1 | - | -
Nitrile aminohydrolase | 2 H2O + R-CN ⇌ NH3 + Carboxylic acid | cytosol | 3.5.5.1, 3.5.5.2, 3.5.5.5, 3.5.5.7 | - | -
ATP:carbamate phosphotransferase | ADP + Carbamoylphosphate → ATP + H+ + Carbamate | cytosol | 2.7.2.2 | - | -
ethylnitronate:oxygen 2-oxidoreductase (nitrite-forming) | O2 + FMNH2 + Ethylnitronate → H2O + FMN + Acetaldehyde + Nitrite | cytosol | 1.13.12.16 | - | -